A KEGG organism pathway
Organism: Mycoplasmopsis fermentans M64 (Prokaryotes > Bacteria > Mycoplasmatota > Mycoplasmopsis)
Genes are placed on KEGG's reference pathway by orthology. The organism may not use every step.

Genes
  atpA (MfeM64YM_0270): ATP synthase subunit alpha [K02111; EC 7.1.2.2, 7.2.2.1]
  atpD (MfeM64YM_0272): ATP synthase subunit beta [K02112; EC 7.1.2.2, 7.2.2.1]
  atpG (MfeM64YM_0271): ATP synthase gamma chain [K02115]
  atpH (MfeM64YM_0269): ATP synthase subunit delta [K02113]
  atpC (MfeM64YM_0273): ATP synthase epsilon chain [K02114]
  atpB (MfeM64YM_0266): ATP synthase subunit a [K02108]
  atpF (MfeM64YM_0268): ATP synthase subunit b [K02109]
  atpE (MfeM64YM_0267): ATP synthase subunit c [K02110]
  ppa (MfeM64YM_1044): Inorganic pyrophosphatase [K01507; EC 3.6.1.1]

The pathway described above: Oxidative phosphorylation - Mycoplasmopsis fermentans M64
KEGG pathway mfm00190
Class: Metabolism > Energy metabolism

Modules complete in this genome
  F-type ATPase, prokaryotes and chloroplasts (M00157)
